Organism: Mus musculus (translated from human by orthology)
Modification: phosphorylation
Evidence: text mining, prediction, high-throughput screens or automatic expansion of pathway diagrams; not curated as such by hand; the effect may be indirect

Proteins and sites reported downstream:
1. [this protein]: Ser345 [REACH; PMID 31069225]

Upstream protein: Pard6a
Protein name: Partitioning defective 6 homolog alpha